Vibrio_splendidus_S43_bc38_testmultiplegenomes (TheMEMOLab/SalmonMicrobialGenomeAtlas_SMGA): Glyoxylate and dicarboxylate metabolism
Organism: Vibrio splendidus
10 reactions and 17 genes.

- Formate + NAD+ -> CO2 + NADH in the cytosol. Formate Dehydrogenase (EC 1.2.1.2), encoded by Vibrio_splendidus_S43_bc38__testmultiplegenomes.RAST.CDS.1568 or (Vibrio_splendidus_S43_bc38__testmultiplegenomes.RAST.CDS.1970 or Vibrio_splendidus_S43_bc38__testmultiplegenomes.RAST.CDS.1971) or Vibrio_splendidus_S43_bc38__testmultiplegenomes.RAST.CDS.1144.
- CoA + H+ + L-malate <-> Acetyl-CoA + glyoxylate + H2O in the cytosol. Glyoxylate synthase, reversible, encoded by Vibrio_splendidus_S43_bc38__testmultiplegenomes.RAST.CDS.4649 or Vibrio_splendidus_S43_bc38__testmultiplegenomes.RAST.CDS.4125.
- 2 glyoxylate + H+ -> 2-Hydroxy-3-oxopropanoate + CO2 in the cytosol. glyoxalate carboligase (EC 4.1.1.47), encoded by Vibrio_splendidus_S43_bc38__testmultiplegenomes.RAST.CDS.4124.
- 3-hydroxypyruvate <-> 2-Hydroxy-3-oxopropanoate in the cytosol. hydroxypyruvate isomerase (EC 5.3.1.22), encoded by Vibrio_splendidus_S43_bc38__testmultiplegenomes.RAST.CDS.4123.
- 2-Hydroxy-3-oxopropanoate + H+ + NADH -> D-glycerate + NAD+ in the cytosol. tartronate semialdehyde reductase irreversible, encoded by Vibrio_splendidus_S43_bc38__testmultiplegenomes.RAST.CDS.4300 or Vibrio_splendidus_S43_bc38__testmultiplegenomes.RAST.CDS.4122.
- ATP + D-glycerate -> D-Glycerate 2-phosphate + ADP + H+ in the cytosol. Glycerate Kinase (EC 2.7.1.165, 2.7.1.31), encoded by Vibrio_splendidus_S43_bc38__testmultiplegenomes.RAST.CDS.4121.
- 2-Hydroxy-3-oxopropanoate + H+ + NADPH <-> D-glycerate + NADP+ in the cytosol. tartronate semialdehyde reductase, NADP, encoded by Vibrio_splendidus_S43_bc38__testmultiplegenomes.RAST.CDS.4122 or Vibrio_splendidus_S43_bc38__testmultiplegenomes.RAST.CDS.4300.
- glyoxylate + H2O + NAD+ -> 2 H+ + NADH + oxalate(2-) in the cytosol. Glyoxylate Oxidase, encoded by Vibrio_splendidus_S43_bc38__testmultiplegenomes.RAST.CDS.4068 or Vibrio_splendidus_S43_bc38__testmultiplegenomes.RAST.CDS.1321 or Vibrio_splendidus_S43_bc38__testmultiplegenomes.RAST.CDS.4035 or Vibrio_splendidus_S43_bc38__testmultiplegenomes.RAST.CDS.4402.
- glyoxylate + H+ + NADPH -> glycolate + NADP+ in the cytosol. Glycolate Dehydrogenase (NADP) (EC 1.1.1.79), encoded by Vibrio_splendidus_S43_bc38__testmultiplegenomes.RAST.CDS.2899.
- 2-phosphonatoglycolate(3-) + H2O -> glycolate + phosphate in the cytosol. Phosphoglycolate Phosphatase (EC 3.1.3.18), encoded by Vibrio_splendidus_S43_bc38__testmultiplegenomes.RAST.CDS.235.

Genes: Vibrio_splendidus_S43_bc38__testmultiplegenomes.RAST.CDS.1568, Vibrio_splendidus_S43_bc38__testmultiplegenomes.RAST.CDS.1970, Vibrio_splendidus_S43_bc38__testmultiplegenomes.RAST.CDS.1971, Vibrio_splendidus_S43_bc38__testmultiplegenomes.RAST.CDS.1144, Vibrio_splendidus_S43_bc38__testmultiplegenomes.RAST.CDS.4124, Vibrio_splendidus_S43_bc38__testmultiplegenomes.RAST.CDS.4068, Vibrio_splendidus_S43_bc38__testmultiplegenomes.RAST.CDS.1321, Vibrio_splendidus_S43_bc38__testmultiplegenomes.RAST.CDS.4035, Vibrio_splendidus_S43_bc38__testmultiplegenomes.RAST.CDS.4402, Vibrio_splendidus_S43_bc38__testmultiplegenomes.RAST.CDS.4649, Vibrio_splendidus_S43_bc38__testmultiplegenomes.RAST.CDS.4125, Vibrio_splendidus_S43_bc38__testmultiplegenomes.RAST.CDS.4121, Vibrio_splendidus_S43_bc38__testmultiplegenomes.RAST.CDS.2899, Vibrio_splendidus_S43_bc38__testmultiplegenomes.RAST.CDS.4123, Vibrio_splendidus_S43_bc38__testmultiplegenomes.RAST.CDS.235, Vibrio_splendidus_S43_bc38__testmultiplegenomes.RAST.CDS.4300, Vibrio_splendidus_S43_bc38__testmultiplegenomes.RAST.CDS.4122